One subsystem of EMBL GEMs Sphingomonas hengshuiensis WHSC 8, a genome-scale metabolic model of Sphingomonas hengshuiensis WHSC 8: 37 reactions and 34 genes.
The model file names no subsystems; reactions are grouped by the subsystem or pathway that their identifiers have in BiGG, VMH, KEGG or MetaCyc, so a group may be only a fragment of its pathway.

1. Acetylornithine deacetylase, EC 3.5.1.16
   N2-Acetyl-L-ornithine + H2O → Acetate + Ornithine  (cytosol)
   Genes: WP_077228501.1

2. Ornithine carbamoyltransferase, EC 2.1.3.3
   Carbamoyl phosphate + Ornithine ⇌ L-Citrulline + H+ + Phosphate  (cytosol)
   Genes: WP_044330190.1

3. Argininosuccinate synthase, EC 6.3.4.5
   L-Aspartate + ATP + L-Citrulline → AMP + N(omega)-(L-Arginino)succinate + H+ + Diphosphate  (cytosol)

4. Argininosuccinate lyase, EC 4.3.2.1
   N(omega)-(L-Arginino)succinate ⇌ L-Arginine + Fumarate  (cytosol)
   Genes: WP_044334401.1

5. Arginine succinyltransferase, EC 2.3.1.109
   L-Arginine + Succinyl-CoA → CoA + H+ + N2-Succinyl-L-arginine  (cytosol)
   Genes: WP_044331200.1 or WP_044334366.1

6. Succinylarginine dihydrolase, EC 3.5.3.23
   2 H+ + 2 H2O + N2-Succinyl-L-arginine → CO2 + 2 Ammonium + N2-Succinyl-L-ornithine  (cytosol)
   Genes: WP_044330189.1 or WP_044331198.1

7. Succinylornithine transaminase, EC 2.6.1.81
   2-Oxoglutarate + N2-Succinyl-L-ornithine → L-Glutamate + N2-Succinyl-L-glutamate 5-semialdehyde  (cytosol)
   Genes: WP_044330189.1 or WP_044331198.1

8. N-acetylglutamate synthase, EC 2.3.1.1
   Acetyl-CoA + L-Glutamate → N-Acetyl-L-glutamate + CoA + H+  (cytosol)

9. Acetylglutamate kinase, EC 2.7.2.8
   N-Acetyl-L-glutamate + ATP → N-Acetyl-L-glutamyl 5-phosphate + ADP  (cytosol)
   Genes: WP_044336472.1

10. N-acetyl-g-glutamyl-phosphate reductase, EC 1.2.1.38
   N-Acetyl-L-glutamate 5-semialdehyde + NADP+ + Phosphate ⇌ N-Acetyl-L-glutamyl 5-phosphate + H+ + NADPH  (cytosol)
   Genes: WP_044331012.1

11. Acetylornithine transaminase, EC 2.6.1.11
   N2-Acetyl-L-ornithine + 2-Oxoglutarate ⇌ N-Acetyl-L-glutamate 5-semialdehyde + L-Glutamate  (cytosol)
   Genes: WP_044330189.1 or WP_044334368.1

12. N-acetylornithine deacetylase
   N-Acetyl-L-glutamate 5-semialdehyde + H2O → Acetate + L-Glutamate 5-semialdehyde  (cytosol)
   Genes: WP_077228501.1

13. L-glutamate 5-semialdehyde dehydratase (spontaneous)
   L-Glutamate 5-semialdehyde → 1-Pyrroline-5-carboxylate + H+ + H2O  (cytosol)
   Genes: none (spontaneous)

14. 1-pyrroline-5-carboxylate dehydrogenase, EC 1.5.1.12
   1-Pyrroline-5-carboxylate + 2 H2O + NAD+ → L-Glutamate + H+ + NADH  (cytosol)
   Genes: WP_044333735.1

15. Glutamate 5-kinase, EC 2.7.2.11
   ATP + L-Glutamate → ADP + L-Glutamate 5-phosphate  (cytosol)
   Genes: WP_044330882.1

16. Glutamate-5-semialdehyde dehydrogenase, EC 1.2.1.41
   L-Glutamate 5-phosphate + H+ + NADPH → L-Glutamate 5-semialdehyde + NADP+ + Phosphate  (cytosol)
   Genes: WP_044334158.1

17. 2-keto-4-methylthiobutyrate transamination, EC 2.6.1.5, 2.6.1.57
   L-Glutamate + 2-keto-4-methylthiobutyrate → 2-Oxoglutarate + L-Methionine  (cytosol)

18. 4-aminobutyrate transaminase, EC 2.6.1.19
   4-Aminobutanoate + 2-Oxoglutarate → L-Glutamate + Succinic semialdehyde  (cytosol)
   Genes: WP_044334368.1

19. Succinate-semialdehyde dehydrogenase (NAD), EC 1.2.1.24
   H2O + NAD+ + Succinic semialdehyde → 2 H+ + NADH + Succinate  (cytosol)
   Genes: WP_044330937.1 or WP_044333292.1 or (WP_044330923.1 and WP_044333596.1)

20. Succinate-semialdehyde dehydrogenase (NADP), EC 1.2.1.79
   H2O + NADP+ + Succinic semialdehyde → 2 H+ + NADPH + Succinate  (cytosol)
   Genes: WP_044330915.1 or WP_044330923.1 or WP_044330937.1 or WP_044331493.1 or WP_044333292.1 or WP_044333596.1 or (WP_044330923.1 and WP_044333596.1)

21. Ornithine transaminase, EC 2.6.1.13
   2-Oxoglutarate + Ornithine → L-Glutamate + L-Glutamate 5-semialdehyde  (cytosol)
   Genes: WP_044330189.1 or WP_077228437.1

22. Putrescine Transaminase, EC 2.6.1.82
   2-Oxoglutarate + Putrescine → 4-Aminobutanal + L-Glutamate  (cytosol)
   Genes: WP_077228437.1

23. Aminobutyraldehyde dehydrogenase, EC 1.2.1.3
   4-Aminobutanal + H2O + NAD+ → 4-Aminobutanoate + 2 H+ + NADH  (cytosol)
   Genes: WP_044335936.1

24. Pyrroline-5-carboxylate reductase, EC 1.5.1.2
   1-Pyrroline-5-carboxylate + 2 H+ + NADPH → NADP+ + L-Proline  (cytosol)
   Genes: WP_044332544.1

25. Proline dehydrogenase, EC 1.5.99.8
   FAD + L-Proline → 1-Pyrroline-5-carboxylate + FADH2 + H+  (cytosol)
   Genes: WP_044333735.1

26. Succinylglutamic semialdehyde dehydrogenase, EC 1.2.1.71
   H2O + NAD+ + N2-Succinyl-L-glutamate 5-semialdehyde → 2 H+ + NADH + N2-Succinyl-L-glutamate  (cytosol)
   Genes: WP_044331773.1 or WP_044334364.1

27. Succinylglutamate desuccinylase, EC 3.5.1.96
   H2O + N2-Succinyl-L-glutamate → L-Glutamate + Succinate  (cytosol)

28. Ornithine cyclodeaminase, EC 4.3.1.12
   Ornithine → Ammonium + L-Proline  (cytosol)
   Genes: WP_044332040.1

29. Ornithine Decarboxylase, EC 4.1.1.17
   H+ + Ornithine → CO2 + Putrescine  (cytosol)
   Genes: WP_077228582.1

30. Spermidine synthase, EC 2.5.1.16
   S-Adenosylmethioninamine + Putrescine → 5-Methylthioadenosine + H+ + Spermidine  (cytosol)
   Genes: WP_044333834.1

31. 5  methylthioadenosine phosphorylase, EC 2.4.2.28
   5-Methylthioadenosine + Phosphate → Adenine + 5-Methylthio-5-deoxy-D-ribose 1-phosphate  (cytosol)
   Genes: WP_044336543.1

32. 5-methylthioribose-1-phosphate isomerase, EC 5.3.1.23
   5-Methylthio-5-deoxy-D-ribose 1-phosphate ⇌ 5-Methylthio-5-deoxy-D-ribulose 1-phosphate  (cytosol)
   Genes: WP_044331504.1

33. 5-Methylthio-5-deoxy-D-ribulose 1-phosphate dehydratase, EC 4.2.1.109
   5-Methylthio-5-deoxy-D-ribulose 1-phosphate → H2O + 2,3-diketo-5-methylthio-1-phosphopentane  (cytosol)

34. 2,3-diketo-5-methylthio-1-phosphopentane degradation reaction
   3 H2O + 2 NAD+ + 2,3-diketo-5-methylthio-1-phosphopentane → Formate + 4 H+ + 2 NADH + Phosphate + 2-keto-4-methylthiobutyrate  (cytosol)

35. Adenosylmethionine decarboxylase, EC 4.1.1.50
   S-Adenosyl-L-methionine + H+ → S-Adenosylmethioninamine + CO2  (cytosol)
   Genes: WP_052507673.1

36. Aminopeptidase (pro-gly)
   H2O + L-Prolinylglycine → Glycine + L-Proline  (cytosol)
   Genes: WP_044331904.1 or WP_044333782.1

37. Carbamoyl-phosphate synthase (glutamine-hydrolysing), EC 6.3.5.5
   2 ATP + L-Glutamine + H2O + Bicarbonate → 2 ADP + Carbamoyl phosphate + L-Glutamate + 2 H+ + Phosphate  (cytosol)
   Genes: WP_044331145.1 or WP_044331148.1 or (WP_044331145.1 and WP_044331148.1)

Genes: WP_044334368.1, WP_044335936.1, WP_044336472.1, WP_077228501.1, WP_044330189.1, WP_052507673.1, WP_044331012.1, WP_044331904.1, WP_044333782.1, WP_044334401.1, WP_044331200.1, WP_044334366.1, WP_044331145.1, WP_044331148.1, WP_044334158.1, WP_044330882.1, WP_044336543.1, WP_044331504.1, WP_044330190.1, WP_044332040.1, WP_077228582.1, WP_077228437.1, WP_044333735.1, WP_044332544.1, WP_044331198.1, WP_044331773.1, WP_044334364.1, WP_044333834.1, WP_044330937.1, WP_044333292.1, WP_044330923.1, WP_044333596.1, WP_044330915.1, WP_044331493.1

Subsystem: Arginine and proline metabolism